Tyrosine metabolism in Novosphingobium resinovorum SA1
Subsystem of EMBL GEMs Novosphingobium resinovorum SA1, a genome-scale metabolic model of Novosphingobium resinovorum SA1. It holds 5 reactions and 5 genes.
The model file names no subsystems; reactions are grouped by the subsystem or pathway that their identifiers have in BiGG, VMH, KEGG or MetaCyc, so a group may be only a fragment of its pathway.

1. 4 Hydroxyphenylpyruvateoxygen oxidoreductase (34HPPOR), EC 1.13.11.27
   3-(4-Hydroxyphenyl)pyruvate + O2 → CO2 + Homogentisate  (cytosol)
   Genes: hppD

2. Homogentisateoxygen 1 2 oxidoreductase  decyclizing (HGNTOR), EC 1.13.11.5
   O2 + Homogentisate → H+ + 4 Maleylacetoacetate  (cytosol)

3. Maleylacetoacetate isomerase (MACACI), EC 5.2.1.2
   4 Maleylacetoacetate → 4 Fumarylacetoacetate  (cytosol)
   Genes: WP_069709214.1

4. Fumarylacetoacetase (FUMAC), EC 3.7.1.2
   H2O + 4 Fumarylacetoacetate → Acetoacetate + Fumarate + H+  (cytosol)
   Genes: fahA

5. 2-hydroxyhepta-2,4-diene-1,7-dioate isomerase (HHDDI)
   2-Hydroxyhepta-2-4-dienedioate ⇌ 2-Oxohept-3-ene-1,7-dioate  (cytosol)
   Genes: BES08_RS18125 or BES08_RS23670